Organism: Proteiniphilum saccharofermentans M36, genome GCF_900095135.1 (Bacteroidota); 5 of 8 orthologous groups of one pathway present.

- NtpA, Archaeal/vacuolar-type H+-ATPase catalytic subunit A/Vma1 (COG1155; EC 7.1.2.2): PSM36_RS11055 (WP_076930943.1, 586 aa)
  ATP + H2O + 4 H(+)(in) = ADP + phosphate + 5 H(+)(out)
- NtpB, Archaeal/vacuolar-type H+-ATPase subunit B/Vma2 (COG1156; EC 7.1.2.2): PSM36_RS11060 (WP_076930944.1, 438 aa)
  ATP + H2O + 4 H(+)(in) = ADP + phosphate + 5 H(+)(out)
- NtpI, Archaeal/vacuolar-type H+-ATPase subunit I/STV1 (COG1269; EC 7.1.2.2): PSM36_RS11070 (WP_076930946.1, 605 aa)
  ATP + H2O + 4 H(+)(in) = ADP + phosphate + 5 H(+)(out)
- NtpD, Archaeal/vacuolar-type H+-ATPase subunit D/Vma8 (COG1394; EC 7.1.2.2): PSM36_RS11065 (WP_076930945.1, 204 aa)
  ATP + H2O + 4 H(+)(in) = ADP + phosphate + 5 H(+)(out)
- NtpC, Archaeal/vacuolar-type H+-ATPase subunit C/Vma6 (COG1527; EC 7.1.2.2): PSM36_RS11050 (WP_076932208.1, 283 aa)
  ATP + H2O + 4 H(+)(in) = ADP + phosphate + 5 H(+)(out)
Not found in this genome: NtpE (COG1390), NtpF (COG1436), NtpH (COG2811)

Pathway or system: A/V-type ATP synthase.
